Clusters of the STRING functional association network
Organism: Phocaeicola massiliensis B84634 = Timone 84634 = DSM 17679 = JCM 13223

Mixed, incl. Protein of unknown function DUF2975, and Putative esterase: EOA53819.1, EOA53820.1, EOA53821.1, EOA53822.1, EOA53823.1, EOA53824.1, EOA53825.1, EOA53831.1, EOA53832.1, EOA53833.1, EOA53834.1, EOA53835.1
Protein of unknown function DUF2975, and Metalloendopeptidase activity: EOA53819.1, EOA53820.1, EOA53821.1, EOA53822.1, EOA53823.1
Mixed, incl. Nucleotide salvage, and Nucleotidase activity: surE, EOA58089.1, xpt, EOA57793.1, EOA57034.1, EOA55711.1, EOA55782.1, guaA, EOA55427.1, EOA54972.1, EOA54613.1, EOA54639.1, guaB, EOA53379.1, EOA53289.1, adk, EOA53158.1, EOA52598.1, EOA52620.1, EOA52755.1, EOA52358.1, apt
Uncharacterized: EOA53831.1, EOA53832.1, EOA53833.1, EOA53834.1, EOA53835.1
Mostly uncharacterized, incl. Fimbrial subunit protein, C-terminal, and Fimbrium subunit FimB/Mfa2/Mfa3: EOA55249.1, EOA55250.1, EOA55251.1, EOA55252.1, EOA55253.1, EOA52687.1, EOA52688.1, EOA52689.1, EOA52690.1, EOA52691.1, EOA52692.1
Mixed, incl. Fimbrium subunit FimB/Mfa2/Mfa3, and EF-Hand 1, calcium-binding site: EOA52687.1, EOA52688.1, EOA52689.1, EOA52690.1, EOA52691.1
Mixed, incl. Purine nucleotide salvage, and Nucleotidase activity: surE, EOA57793.1, EOA55711.1, guaA, guaB, EOA53379.1, EOA53289.1, adk, EOA53158.1, EOA52620.1, EOA52358.1, apt
Mixed, incl. AAA domain: EOA55249.1, EOA55250.1, EOA55251.1, EOA55252.1, EOA55253.1
Mostly uncharacterized, incl. Domain of unknown function DUF2786, and Bacteriophage CI repressor, N-terminal: EOA58331.1, EOA58332.1, EOA58333.1, EOA58334.1, EOA58335.1, EOA58336.1, EOA58337.1, EOA58338.1, EOA58339.1, EOA58340.1, EOA58344.1, EOA58345.1, EOA58346.1, EOA58347.1, EOA58348.1
Mixed, incl. Domain of unknown function DUF2786, and Protein of unknown function DUF4494: EOA58334.1, EOA58335.1, EOA58336.1, EOA58337.1, EOA58338.1, EOA58339.1, EOA58340.1
GMP biosynthesis, and Ribonucleotide catabolic process: surE, EOA57793.1, guaA, guaB, EOA52358.1
Mixed, incl. Bacteriophage CI repressor, N-terminal: EOA58344.1, EOA58345.1, EOA58346.1, EOA58347.1, EOA58348.1
Mixed, incl. Heat shock protein DnaJ, cysteine-rich domain superfamily, and Bacteriophage B3, Orf6: EOA54585.1, EOA54586.1, EOA54587.1, EOA54588.1, EOA54589.1, EOA54590.1, EOA54591.1, EOA54592.1, EOA54593.1, EOA54595.1, EOA54598.1, EOA54599.1, EOA54600.1, EOA54601.1, EOA54602.1
Mixed, incl. Heat shock protein DnaJ, cysteine-rich domain superfamily, and Bacteriophage B3, Orf6: EOA54585.1, EOA54586.1, EOA54587.1, EOA54588.1, EOA54589.1, EOA54590.1, EOA54591.1, EOA54592.1, EOA54593.1, EOA54595.1
Mixed, incl. Domain of unknown function DUF2786, and Heat shock protein DnaJ, cysteine-rich domain superfamily: EOA54589.1, EOA54590.1, EOA54591.1, EOA54592.1, EOA54593.1
Mixed, incl. LexA-like: EOA54598.1, EOA54599.1, EOA54600.1, EOA54601.1, EOA54602.1
Mostly uncharacterized, incl. DNA strand exchange activity, and Protein of unknown function DUF3871: EOA57547.1, EOA57548.1, EOA57549.1, EOA57551.1, EOA57552.1, EOA57553.1, EOA57554.1, EOA57555.1, EOA57556.1, EOA57557.1, EOA57558.1, EOA57559.1, EOA57560.1, EOA57561.1, EOA52722.1, EOA52723.1, EOA52724.1, EOA52899.1, EOA52900.1, EOA52901.1, EOA52902.1, EOA52903.1, EOA52904.1, EOA52905.1
Mostly uncharacterized, incl. Recombinase, conserved site, and PD-(D/E)XK endonuclease-like domain superfamily: EOA57547.1, EOA57548.1, EOA57549.1, EOA57551.1, EOA57552.1, EOA57553.1, EOA57554.1, EOA57555.1, EOA57556.1, EOA57557.1, EOA57558.1
Uncharacterized: EOA57551.1, EOA57552.1, EOA57553.1, EOA57554.1, EOA57555.1
Mixed, incl. Resolvase, N terminal domain, and Winged helix DNA-binding domain superfamily: EOA52722.1, EOA52723.1, EOA52724.1, EOA52899.1, EOA52900.1, EOA52901.1, EOA52902.1, EOA52903.1, EOA52904.1, EOA52905.1
Mixed, incl. Winged helix DNA-binding domain superfamily: EOA52899.1, EOA52900.1, EOA52901.1, EOA52902.1, EOA52903.1
Mostly uncharacterized, incl. Bacteriophage B3, Orf6, and Bacteriophage CI repressor, N-terminal: EOA52725.1, EOA52726.1, EOA52727.1, EOA52728.1, EOA52729.1, EOA52730.1, EOA52731.1, EOA52732.1, EOA52733.1, EOA52734.1, EOA52736.1, EOA52739.1, EOA52740.1, EOA52741.1, EOA52742.1, EOA52743.1, EOA52744.1
Mostly uncharacterized, incl. Bacteriophage B3, Orf6, and Heat shock protein DnaJ, cysteine-rich domain superfamily: EOA52725.1, EOA52726.1, EOA52727.1, EOA52728.1, EOA52729.1, EOA52730.1, EOA52731.1, EOA52732.1, EOA52733.1, EOA52734.1, EOA52736.1
Uncharacterized: EOA52730.1, EOA52731.1, EOA52732.1, EOA52733.1, EOA52734.1, EOA52736.1
Phosphorylase superfamily, and AMP salvage: EOA55711.1, EOA53379.1, EOA53158.1, EOA52620.1, apt
Mostly uncharacterized, incl. Bacteriophage CI repressor, N-terminal: EOA52739.1, EOA52740.1, EOA52741.1, EOA52742.1, EOA52743.1, EOA52744.1
Uncharacterized: EOA52341.1, EOA52342.1, EOA52343.1, EOA52344.1, EOA52345.1
Mixed, incl. Lanthionine synthetase C-like, and Galactosyltransferase, C-terminal: EOA53666.1, EOA53667.1, EOA53668.1, EOA53669.1, EOA53670.1, EOA53671.1, EOA53672.1
NVEALA protein, and TolB-like 6-blade propeller-like: EOA52058.1, EOA52059.1, EOA52060.1, EOA52061.1, EOA52062.1
Mixed, incl. Cell projection organization: EOA54073.1, EOA54074.1, EOA54075.1, EOA54076.1, EOA54077.1
Uncharacterized: EOA54356.1, EOA54357.1, EOA54358.1, EOA54359.1, EOA54360.1
UMP salvage, and Phosphoribulokinase/uridine kinase: EOA55427.1, EOA54613.1, EOA54639.1, EOA52598.1, EOA52755.1
Mixed, incl. Pyridine nucleotide metabolic process, and Riboflavin metabolic process: ribBA, EOA58080.1, coaX, EOA57578.1, EOA57020.1, panB, EOA56697.1, EOA56795.1, EOA56310.1, EOA55942.1, EOA54977.1, panD, panC, ribH, EOA54550.1, nadE, EOA54648.1, folE, nadK, EOA53972.1, EOA53827.1, EOA53828.1, EOA53829.1, EOA53579.1, nadD, EOA52639.1, EOA52328.1, nadA, EOA52387.1, EOA52389.1, EOA52445.1
Riboflavin metabolic process, and Pteridine-containing compound biosynthetic process: ribBA, EOA58080.1, EOA57578.1, EOA57020.1, EOA56795.1, EOA56310.1, ribH, EOA54648.1, folE, EOA53972.1, EOA53827.1, EOA53828.1, EOA53829.1, EOA53579.1, EOA52639.1, EOA52387.1, EOA52389.1
Riboflavin metabolic process, and HAD-superfamily hydrolase, subfamily IIB: ribBA, EOA58080.1, EOA57578.1, EOA57020.1, EOA56795.1, EOA56310.1, ribH, EOA53827.1, EOA53828.1, EOA53829.1, EOA52639.1
Riboflavin metabolic process: ribBA, EOA57020.1, EOA56795.1, ribH, EOA52639.1
Pteridine-containing compound biosynthetic process, and Purple acid phosphatase, N-terminal: EOA54648.1, folE, EOA53972.1, EOA53579.1, EOA52387.1, EOA52389.1
Pyridine nucleotide metabolic process, and Pantothenate metabolic process: coaX, panB, EOA56697.1, EOA55942.1, EOA54977.1, panD, panC, EOA54550.1, nadE, nadK, nadD, EOA52328.1, nadA, EOA52445.1
Pyridine nucleotide metabolic process: EOA55942.1, EOA54977.1, nadE, nadK, nadD
Pantothenate metabolic process, and Coenzyme A metabolic process: coaX, panB, EOA56697.1, panD, panC, EOA52445.1
